Nitrate reduction (assimilation) in Donghicola tyrosinivorans

Class: Nitrogen metabolism. Proteins placed by automatic annotation (unreviewed entries).

Other members. Genes: CLV74_11658 (A0A2T0WFV7)
